DUMP biosynthesis in Bradyrhizobium australiense

Class: Pyrimidine metabolism. Proteins placed by automatic annotation (unreviewed entries).

Sub-pathway: dUMP from dCTP (dUTP route)
Step 2 of 2: dUTP diphosphatase (EC 3.6.1.23). Genes: dut (HCN58_08230, A0A7Y4GPI3)
  dUTP + H2O = dUMP + diphosphate + H(+) [RHEA:10248]
